# RNA processing > RNA 3'-end processing > snRNA maturation > DSP snRNA processing complex > component DSP4

Organism: Oryza sativa Kitaake
Source: MapMan bin assignment (PLAZA 5.0)

Genes assigned to this bin (2):
- OsKitaake03g107200
- OsKitaake03g107100

Identifier: 16.3.2.1.4
Parent bin: RNA processing > RNA 3'-end processing > snRNA maturation > DSP snRNA processing complex
